Organism: Regulus satrapa. Proteins placed by automatic annotation (unreviewed entries).

Other members. Genes: Elp2 (REGSAT_R06743, A0A7K4XEI5), Elp6 (REGSAT_R02652, A0A7K4XHG2), Elp4 (REGSAT_R04248, A0A7K4XMA9), Elp1 (REGSAT_R00990, A0A7K4XRB6), Urm1 (REGSAT_R07453, A0A7K4XWX5)

Pathway: 5-methoxycarbonylmethyl-2-thiouridine-tRNA biosynthesis (trna modification) in Regulus satrapa.
